Lyases: carbon-nitrogen lyases (EC 4.3) in the metabolic network rhea_MYCTU of Mycobacterium tuberculosis (strain ATCC 25618 / H37Rv)

- threonine ammonia-lyase: L-threonine <=> 2-oxobutanoate + NH4(+) [generic compartment 1]. Genes: ilvA. EC 4.3.1.19
- 4-hydroxy-tetrahydrodipicolinate synthase: (2S,4S)-4-hydroxy-2,3,4,5-tetrahydrodipicolinate + H(+) + H2O <=> pyruvate + L-aspartate 4-semialdehyde [generic compartment 1]. Genes: dapA. EC 4.3.3.7
- argininosuccinate lyase: H(+) + fumarate + L-arginine <=> Argininosuccinic acid [generic compartment 1]. Genes: argH. EC 4.3.2.1
- L-serine ammonia-lyase: pyruvate + NH4(+) <=> L-serine [generic compartment 1]. Genes: sdaA. EC 4.3.1.17
- imidazole glycerol-phosphate synthase: 5-amino-1-(5-phospho-beta-D-ribosyl)imidazole-4-carboxamide + D-erythro-1-(imidazol-4-yl)glycerol 3-phosphate + H(+) + L-glutamate <=> 5-[(5-phospho-1-deoxy-D-ribulos-1-ylimino)methylamino]-1-(5-phospho-beta-D-ribosyl)imidazole-4-carboxamide + L-glutamine [generic compartment 1]. Genes: hisH or hisF. EC 4.3.2.10
- pyridoxal 5'-phosphate synthase (glutamine hydrolyzing): aldehydo-D-ribose 5-phosphate + D-glyceraldehyde 3-phosphate + L-glutamine <=> pyridoxal 5'-phosphate + H(+) + L-glutamate + phosphate + 3 H2O [generic compartment 1]. Genes: snoP or MTCY1A10.27. EC 4.3.3.6
- 7,8-didemethyl-8-hydroxy-5-deazariboflavin synthase: 5'-deoxyadenosine + 7,8-didemethyl-8-hydroxy-5-deazariboflavin + H(+) + NH4(+) + L-methionine <=> S-adenosyl-L-methionine + 5-amino-5-(4-hydroxybenzyl)-6-(D-ribitylimino)-5,6-dihydrouracil [generic compartment 1]. Genes: fbiC. EC 4.3.1.32
- (3R)-3-[(carboxylmethyl)amino]fatty acid synthase: holo-[ACP] + a (3R)-3-[(carboxymethyl)amino]fatty acid <=> a (2E)-enoyl-[ACP] + glycine + H2O [generic compartment 1]. Genes: fcoT. EC 4.3.2.11
